Coenzyme F0 biosynthesis in Streptomyces triticiradicis

Class: Cofactor biosynthesis. Proteins placed by automatic annotation (unreviewed entries).

Member: 5-amino-6-(D-ribitylamino)uracil--L-tyrosine 4-hydroxyphenyl transferase (EC 2.5.1.147); 7,8-didemethyl-8-hydroxy-5-deazariboflavin synthase (EC 4.3.1.32). Genes: F8144_12225 (A0A7J5DIC2)
  5-amino-6-(D-ribitylamino)uracil + L-tyrosine + S-adenosyl-L-methionine = 5-amino-5-(4-hydroxybenzyl)-6-(D-ribitylimino)-5,6-dihydrouracil + 2-iminoacetate + 5'-deoxyadenosine + L-methionine + H(+) [RHEA:55200]
  5-amino-5-(4-hydroxybenzyl)-6-(D-ribitylimino)-5,6-dihydrouracil + S-adenosyl-L-methionine = 7,8-didemethyl-8-hydroxy-5-deazariboflavin + 5'-deoxyadenosine + L-methionine + NH4(+) + H(+) [RHEA:55204]
